# Coenzyme metabolism > FMN/FAD biosynthesis > FMN hydrolase

Organism: Sorghum bicolor
Source: MapMan bin assignment (PLAZA 5.0)

Genes assigned to this bin (1):
- LOC8066758 (flavin mononucleotide hydrolase 1, chloroplatic)

Identifier: 7.10.10
Parent bin: Coenzyme metabolism > FMN/FAD biosynthesis
